A KEGG organism pathway
Organism: Corynebacterium suedekumii (Prokaryotes > Bacteria > Actinomycetota > Corynebacterium)
Derived from the reference map by orthology, which does not show that the pathway is active here.
Only part of this genome's gene assignments is listed here.

[Reaction sequence 1]
1. D-Glucose 1-phosphate => dTDP-glucose. dTTP + D-Glucose 1-phosphate <=> Diphosphate + dTDP-glucose (R02328, EC 2.7.7.24). Catalysed by glucose-1-phosphate thymidylyltransferase: rfbA (QP029_05250).
2. dTDP-glucose => dTDP-4-oxo-6-deoxy-D-glucose. dTDP-glucose <=> dTDP-4-oxo-6-deoxy-D-glucose + H2O (R06513, EC 4.2.1.46). Catalysed by dTDP-glucose 4,6-dehydratase: rfbB (QP029_05260).
3. dTDP-4-oxo-6-deoxy-D-glucose <=> dTDP-4-dehydro-beta-L-rhamnose (R06514, EC 5.1.3.13). Catalysed by dTDP-4-dehydrorhamnose 3,5-epimerase/reductase: rfbD (QP029_05255).
4. dTDP-4-dehydro-beta-L-rhamnose => dTDP-L-rhamnose. dTDP-L-rhamnose + NADP+ <=> dTDP-4-dehydro-beta-L-rhamnose + NADPH + H+ (R02777, EC 1.1.1.133). Catalysed by dTDP-4-dehydrorhamnose 3,5-epimerase/reductase: rfbD.

[Further reactions]
  D-Glucose 1-phosphate <=> D-Glucose 6-phosphate (R08639, EC 5.4.2.2). Catalysed by phosphoglucomutase: pgm (QP029_01245).
  1D-myo-Inositol 3-phosphate => myo-Inositol. 1D-myo-Inositol 3-phosphate + H2O <=> myo-Inositol + Orthophosphate (R01187, EC 3.1.3.25). Catalysed by myo-inositol-1(or 4)-monophosphatase: QP029_12835.
  D-Glucose => D-Glucose 6-phosphate. ATP + D-Glucose <=> ADP + D-Glucose 6-phosphate (R00299, EC 2.7.1.2). Catalysed by glucokinase: QP029_01920, QP029_13200.

The pathway described above: Streptomycin biosynthesis - Corynebacterium suedekumii
KEGG pathway csue00521
Class: Metabolism > Biosynthesis of other secondary metabolites

[Modules complete in this genome]
  dTDP-L-Rha biosynthesis, Glc-1P => dTDP-L-Rha (M00793)
